# Coenzyme metabolism > iron-sulfur cluster assembly machinery > mitochondrial ISC system

Organism: Musa acuminata
Source: MapMan bin assignment (PLAZA 5.0)

Coenzyme metabolism > iron-sulfur cluster assembly machinery > mitochondrial ISC system > assembly phase (10):
Ma04_g29850, Ma06_g23590, Ma09_g17560, Ma10_g08810, Ma06_g10660, Ma06_g36770, Ma06_g15490, Ma01_g03910, Ma09_g26770, Ma10_g20430

Coenzyme metabolism > iron-sulfur cluster assembly machinery > mitochondrial ISC system > transfer phase (12):
Ma03_g33600 Ma01_g20300 Ma10_g08730 Ma06_g38280 Ma08_g16260 Ma07_g18050 Ma09_g21450 Ma04_g26470 Ma03_g12210 Ma09_g26380 Ma08_g33360 Ma10_g20630

Coenzyme metabolism > iron-sulfur cluster assembly machinery > mitochondrial ISC system > export machinery (2):
Ma03_g09490, Ma07_g08270

Identifier: 7.11.2
Parent bin: Coenzyme metabolism > iron-sulfur cluster assembly machinery
Child terms with annotated genes: Coenzyme metabolism > iron-sulfur cluster assembly machinery > mitochondrial ISC system > assembly phase (10); Coenzyme metabolism > iron-sulfur cluster assembly machinery > mitochondrial ISC system > transfer phase (12); Coenzyme metabolism > iron-sulfur cluster assembly machinery > mitochondrial ISC system > export machinery (2)
